Fatty acid biosynthesis - Paraburkholderia phenoliruptrix
KEGG pathway bpx00061
Organism: Paraburkholderia phenoliruptrix (Prokaryotes > Bacteria > Betaproteobacteria > Paraburkholderia)
The steps and any description are KEGG's general ones. This genome's genes are matched to them by orthology.
Class: Metabolism > Lipid metabolism

Fatty acid biosynthesis, elongation (module M00083, complete in this genome):
1. Acetyl-[acyl-carrier protein] + Malonyl-[acyl-carrier protein] => Acetoacetyl-[acp]. Acetyl-[acyl-carrier protein] + Malonyl-[acyl-carrier protein] <=> Acetoacetyl-[acp] + CO2 + Acyl-carrier protein (R04355, EC 2.3.1.179, 2.3.1.41). Catalysed by 3-oxoacyl-[acyl-carrier-protein] synthase I: BUPH_03251, BUPH_03255; 3-oxoacyl-[acyl-carrier-protein] synthase II: BUPH_03119, BUPH_03252.
2. Acetoacetyl-[acp] <=> (3R)-3-Hydroxybutanoyl-[acyl-carrier protein]. (3R)-3-Hydroxybutanoyl-[acyl-carrier protein] + NADP+ <=> Acetoacetyl-[acp] + NADPH + H+ (R04533, EC 1.1.1.100). Catalysed by 3-oxoacyl-[acyl-carrier protein] reductase: BUPH_05336, BUPH_03121, yhdF (BUPH_04438), BUPH_02082, BUPH_03253, BUPH_05199, BUPH_06491, BUPH_04941, BUPH_04924, BUPH_01940, BUPH_01772, BUPH_00940, BUPH_00957.
3. (3R)-3-Hydroxybutanoyl-[acyl-carrier protein] <=> But-2-enoyl-[acyl-carrier protein]. (3R)-3-Hydroxybutanoyl-[acyl-carrier protein] <=> But-2-enoyl-[acyl-carrier protein] + H2O (R04428, EC 4.2.1.59). Catalysed by 3-hydroxyacyl-[acyl-carrier-protein] dehydratase: BUPH_02723.
4. But-2-enoyl-[acyl-carrier protein] <=> Butyryl-[acp]. Butyryl-[acp] + NAD+ <=> But-2-enoyl-[acyl-carrier protein] + NADH + H+ (R04429, EC 1.3.1.9). Catalysed by enoyl-[acyl-carrier protein] reductase / trans-2-enoyl-CoA reductase (NAD+): BUPH_02143.
5. Butyryl-[acp] + Malonyl-[acyl-carrier protein] => 3-Oxohexanoyl-[acp]. Butyryl-[acp] + Malonyl-[acyl-carrier protein] <=> 3-Oxohexanoyl-[acp] + CO2 + Acyl-carrier protein (R04952, EC 2.3.1.179, 2.3.1.41). Catalysed by 3-oxoacyl-[acyl-carrier-protein] synthase I: BUPH_03251, BUPH_03255; 3-oxoacyl-[acyl-carrier-protein] synthase II: BUPH_03119, BUPH_03252.
6. 3-Oxohexanoyl-[acp] <=> (3R)-3-Hydroxyhexanoyl-[acyl-carrier protein]. (3R)-3-Hydroxyhexanoyl-[acyl-carrier protein] + NADP+ <=> 3-Oxohexanoyl-[acp] + NADPH + H+ (R04953, EC 1.1.1.100). Catalysed by 3-oxoacyl-[acyl-carrier protein] reductase: BUPH_05336, BUPH_03121, yhdF, BUPH_02082, BUPH_03253, BUPH_05199, BUPH_06491, BUPH_04941, BUPH_04924, BUPH_01940, BUPH_01772, BUPH_00940, BUPH_00957.
7. (3R)-3-Hydroxyhexanoyl-[acyl-carrier protein] <=> trans-Hex-2-enoyl-[acp]. (3R)-3-Hydroxyhexanoyl-[acyl-carrier protein] <=> trans-Hex-2-enoyl-[acp] + H2O (R04954, EC 4.2.1.59). Catalysed by 3-hydroxyacyl-[acyl-carrier-protein] dehydratase: BUPH_02723.
8. trans-Hex-2-enoyl-[acp] <=> Hexanoyl-[acp]. Hexanoyl-[acp] + NAD+ <=> trans-Hex-2-enoyl-[acp] + NADH + H+ (R04955, EC 1.3.1.9). Catalysed by enoyl-[acyl-carrier protein] reductase / trans-2-enoyl-CoA reductase (NAD+): BUPH_02143.
9. Hexanoyl-[acp] + Malonyl-[acyl-carrier protein] => 3-Oxooctanoyl-[acp]. Hexanoyl-[acp] + Malonyl-[acyl-carrier protein] <=> 3-Oxooctanoyl-[acp] + CO2 + Acyl-carrier protein (R04957, EC 2.3.1.179, 2.3.1.41). Catalysed by 3-oxoacyl-[acyl-carrier-protein] synthase I: BUPH_03251, BUPH_03255; 3-oxoacyl-[acyl-carrier-protein] synthase II: BUPH_03119, BUPH_03252.
10. 3-Oxooctanoyl-[acp] <=> (3R)-3-Hydroxyoctanoyl-[acyl-carrier protein]. (3R)-3-Hydroxyoctanoyl-[acyl-carrier protein] + NADP+ <=> 3-Oxooctanoyl-[acp] + NADPH + H+ (R04536, EC 1.1.1.100). Catalysed by 3-oxoacyl-[acyl-carrier protein] reductase: BUPH_05336, BUPH_03121, yhdF, BUPH_02082, BUPH_03253, BUPH_05199, BUPH_06491, BUPH_04941, BUPH_04924, BUPH_01940, BUPH_01772, BUPH_00940, BUPH_00957.
11. (3R)-3-Hydroxyoctanoyl-[acyl-carrier protein] <=> trans-Oct-2-enoyl-[acp]. (3R)-3-Hydroxyoctanoyl-[acyl-carrier protein] <=> trans-Oct-2-enoyl-[acp] + H2O (R04537, EC 4.2.1.59). Catalysed by 3-hydroxyacyl-[acyl-carrier-protein] dehydratase: BUPH_02723.
12. trans-Oct-2-enoyl-[acp] <=> Octanoyl-[acp]. Octanoyl-[acp] + NAD+ <=> trans-Oct-2-enoyl-[acp] + NADH + H+ (R04958, EC 1.3.1.9). Catalysed by enoyl-[acyl-carrier protein] reductase / trans-2-enoyl-CoA reductase (NAD+): BUPH_02143.
13. Octanoyl-[acp] + Malonyl-[acyl-carrier protein] => 3-Oxodecanoyl-[acp]. Octanoyl-[acp] + Malonyl-[acyl-carrier protein] <=> 3-Oxodecanoyl-[acp] + CO2 + Acyl-carrier protein (R04960, EC 2.3.1.179, 2.3.1.41). Catalysed by 3-oxoacyl-[acyl-carrier-protein] synthase I: BUPH_03251, BUPH_03255; 3-oxoacyl-[acyl-carrier-protein] synthase II: BUPH_03119, BUPH_03252.
14. 3-Oxodecanoyl-[acp] <=> (3R)-3-Hydroxydecanoyl-[acyl-carrier protein]. (3R)-3-Hydroxydecanoyl-[acyl-carrier protein] + NADP+ <=> 3-Oxodecanoyl-[acp] + NADPH (R04534, EC 1.1.1.100). Catalysed by 3-oxoacyl-[acyl-carrier protein] reductase: BUPH_05336, BUPH_03121, yhdF, BUPH_02082, BUPH_03253, BUPH_05199, BUPH_06491, BUPH_04941, BUPH_04924, BUPH_01940, BUPH_01772, BUPH_00940, BUPH_00957.
15. (3R)-3-Hydroxydecanoyl-[acyl-carrier protein] <=> trans-Dec-2-enoyl-[acp]. (3R)-3-Hydroxydecanoyl-[acyl-carrier protein] <=> trans-Dec-2-enoyl-[acp] + H2O (R04535, EC 4.2.1.59). Catalysed by 3-hydroxyacyl-[acyl-carrier-protein] dehydratase: BUPH_02723.
16. trans-Dec-2-enoyl-[acp] <=> Decanoyl-[acp]. Decanoyl-[acp] + NAD+ <=> trans-Dec-2-enoyl-[acp] + NADH + H+ (R04961, EC 1.3.1.9). Catalysed by enoyl-[acyl-carrier protein] reductase / trans-2-enoyl-CoA reductase (NAD+): BUPH_02143.
17. Decanoyl-[acp] + Malonyl-[acyl-carrier protein] => 3-Oxododecanoyl-[acp]. Decanoyl-[acp] + Malonyl-[acyl-carrier protein] <=> 3-Oxododecanoyl-[acp] + CO2 + Acyl-carrier protein (R04963, EC 2.3.1.179, 2.3.1.41). Catalysed by 3-oxoacyl-[acyl-carrier-protein] synthase I: BUPH_03251, BUPH_03255; 3-oxoacyl-[acyl-carrier-protein] synthase II: BUPH_03119, BUPH_03252.
18. 3-Oxododecanoyl-[acp] <=> (3R)-3-Hydroxydodecanoyl-[acyl-carrier protein]. (3R)-3-Hydroxydodecanoyl-[acyl-carrier protein] + NADP+ <=> 3-Oxododecanoyl-[acp] + NADPH + H+ (R04964, EC 1.1.1.100). Catalysed by 3-oxoacyl-[acyl-carrier protein] reductase: BUPH_05336, BUPH_03121, yhdF, BUPH_02082, BUPH_03253, BUPH_05199, BUPH_06491, BUPH_04941, BUPH_04924, BUPH_01940, BUPH_01772, BUPH_00940, BUPH_00957.
19. (3R)-3-Hydroxydodecanoyl-[acyl-carrier protein] <=> trans-Dodec-2-enoyl-[acp]. (3R)-3-Hydroxydodecanoyl-[acyl-carrier protein] <=> trans-Dodec-2-enoyl-[acp] + H2O (R04965, EC 4.2.1.59). Catalysed by 3-hydroxyacyl-[acyl-carrier-protein] dehydratase: BUPH_02723.
20. trans-Dodec-2-enoyl-[acp] <=> Dodecanoyl-[acyl-carrier protein]. Dodecanoyl-[acyl-carrier protein] + NAD+ <=> trans-Dodec-2-enoyl-[acp] + NADH + H+ (R04724, EC 1.3.1.9). Catalysed by enoyl-[acyl-carrier protein] reductase / trans-2-enoyl-CoA reductase (NAD+): BUPH_02143.
21. Dodecanoyl-[acyl-carrier protein] + Malonyl-[acyl-carrier protein] => 3-Oxotetradecanoyl-[acp]. Dodecanoyl-[acyl-carrier protein] + Malonyl-[acyl-carrier protein] <=> 3-Oxotetradecanoyl-[acp] + CO2 + Acyl-carrier protein (R04726, EC 2.3.1.179, 2.3.1.41). Catalysed by 3-oxoacyl-[acyl-carrier-protein] synthase I: BUPH_03251, BUPH_03255; 3-oxoacyl-[acyl-carrier-protein] synthase II: BUPH_03119, BUPH_03252.
22. 3-Oxotetradecanoyl-[acp] <=> (3R)-3-Hydroxytetradecanoyl-[acyl-carrier protein]. (3R)-3-Hydroxytetradecanoyl-[acyl-carrier protein] + NADP+ <=> 3-Oxotetradecanoyl-[acp] + NADPH + H+ (R04566, EC 1.1.1.100). Catalysed by 3-oxoacyl-[acyl-carrier protein] reductase: BUPH_05336, BUPH_03121, yhdF, BUPH_02082, BUPH_03253, BUPH_05199, BUPH_06491, BUPH_04941, BUPH_04924, BUPH_01940, BUPH_01772, BUPH_00940, BUPH_00957.
23. (3R)-3-Hydroxytetradecanoyl-[acyl-carrier protein] <=> trans-Tetradec-2-enoyl-[acp]. (3R)-3-Hydroxytetradecanoyl-[acyl-carrier protein] <=> trans-Tetradec-2-enoyl-[acp] + H2O (R04568, EC 4.2.1.59). Catalysed by 3-hydroxyacyl-[acyl-carrier-protein] dehydratase: BUPH_02723.
24. trans-Tetradec-2-enoyl-[acp] <=> Tetradecanoyl-[acp]. Tetradecanoyl-[acp] + NAD+ <=> trans-Tetradec-2-enoyl-[acp] + NADH + H+ (R04966, EC 1.3.1.9). Catalysed by enoyl-[acyl-carrier protein] reductase / trans-2-enoyl-CoA reductase (NAD+): BUPH_02143.
25. Tetradecanoyl-[acp] + Malonyl-[acyl-carrier protein] => 3-Oxohexadecanoyl-[acp]. Tetradecanoyl-[acp] + Malonyl-[acyl-carrier protein] <=> 3-Oxohexadecanoyl-[acp] + CO2 + Acyl-carrier protein (R04968, EC 2.3.1.179, 2.3.1.41). Catalysed by 3-oxoacyl-[acyl-carrier-protein] synthase I: BUPH_03251, BUPH_03255; 3-oxoacyl-[acyl-carrier-protein] synthase II: BUPH_03119, BUPH_03252.
26. 3-Oxohexadecanoyl-[acp] <=> (3R)-3-Hydroxypalmitoyl-[acyl-carrier protein]. (3R)-3-Hydroxypalmitoyl-[acyl-carrier protein] + NADP+ <=> 3-Oxohexadecanoyl-[acp] + NADPH + H+ (R04543, EC 1.1.1.100). Catalysed by 3-oxoacyl-[acyl-carrier protein] reductase: BUPH_05336, BUPH_03121, yhdF, BUPH_02082, BUPH_03253, BUPH_05199, BUPH_06491, BUPH_04941, BUPH_04924, BUPH_01940, BUPH_01772, BUPH_00940, BUPH_00957.
27. (3R)-3-Hydroxypalmitoyl-[acyl-carrier protein] <=> trans-Hexadec-2-enoyl-[acp]. (3R)-3-Hydroxypalmitoyl-[acyl-carrier protein] <=> trans-Hexadec-2-enoyl-[acp] + H2O (R04544, EC 4.2.1.59). Catalysed by 3-hydroxyacyl-[acyl-carrier-protein] dehydratase: BUPH_02723.
28. trans-Hexadec-2-enoyl-[acp] <=> Hexadecanoyl-[acp]. Hexadecanoyl-[acp] + NAD+ <=> trans-Hexadec-2-enoyl-[acp] + NADH + H+ (R04969, EC 1.3.1.9). Catalysed by enoyl-[acyl-carrier protein] reductase / trans-2-enoyl-CoA reductase (NAD+): BUPH_02143.

Fatty acid biosynthesis, initiation (module M00082, complete in this genome):
1. Acetyl-CoA <=> Malonyl-CoA. ATP + Acetyl-CoA + HCO3- <=> ADP + Orthophosphate + Malonyl-CoA (R00742, EC 6.4.1.2). Catalysed by acetyl-CoA carboxylase, biotin carboxylase subunit: BUPH_03594; acetyl-CoA carboxylase carboxyl transferase subunit alpha: BUPH_02795; acetyl-CoA carboxylase carboxyl transferase subunit beta: BUPH_01474; acetyl-CoA carboxylase biotin carboxyl carrier protein: BUPH_03593.
2. Malonyl-CoA => Malonyl-[acyl-carrier protein]. Malonyl-CoA + Acyl-carrier protein <=> CoA + Malonyl-[acyl-carrier protein] (R01626, EC 2.3.1.39). Catalysed by [acyl-carrier-protein] S-malonyltransferase: BUPH_03122.
3. From the substrate of step 1: Acetyl-CoA => Acetyl-[acyl-carrier protein]. Reaction R01624. No gene is listed for this step.
4. Acetyl-[acyl-carrier protein] + Malonyl-[acyl-carrier protein] => Acetoacetyl-[acp]. Reaction R04355 (BUPH_03251, BUPH_03255, BUPH_03119, BUPH_03252), as in step 1 of module M00083.
  Alternative to steps 3-4: Acetyl-CoA + Malonyl-[acyl-carrier protein] => Acetoacetyl-[acp]. Acetyl-CoA + Malonyl-[acyl-carrier protein] <=> Acetoacetyl-[acp] + CoA + CO2 (R10707, EC 2.3.1.180). Catalysed by 3-oxoacyl-[acyl-carrier-protein] synthase III: BUPH_03123, BUPH_03789, BUPH_03791.

Further reactions:
  Hexadecanoic acid => Palmitoyl-CoA. ATP + Hexadecanoic acid + CoA <=> AMP + Palmitoyl-CoA + Diphosphate (R01280, EC 6.2.1.3). Catalysed by long-chain-fatty-acid---CoA ligase: BUPH_01937, BUPH_03649, BUPH_03389.
  Acyl-[acyl-carrier protein] + Malonyl-[acyl-carrier protein] => 3-Oxoacyl-[acyl-carrier protein]. Acyl-[acyl-carrier protein] + Malonyl-[acyl-carrier protein] <=> 3-Oxoacyl-[acyl-carrier protein] + CO2 + Acyl-carrier protein (R02768, EC 2.3.1.179, 2.3.1.41). Catalysed by 3-oxoacyl-[acyl-carrier-protein] synthase I: BUPH_03251, BUPH_03255; 3-oxoacyl-[acyl-carrier-protein] synthase II: BUPH_03119, BUPH_03252.
  3-Oxoacyl-[acyl-carrier protein] <=> (3R)-3-Hydroxyacyl-[acyl-carrier protein]. (3R)-3-Hydroxyacyl-[acyl-carrier protein] + NADP+ <=> 3-Oxoacyl-[acyl-carrier protein] + NADPH + H+ (R02767, EC 1.1.1.100). Catalysed by 3-oxoacyl-[acyl-carrier protein] reductase: BUPH_05336, BUPH_03121, yhdF, BUPH_02082, BUPH_03253, BUPH_05199, BUPH_06491, BUPH_04941, BUPH_04924, BUPH_01940, BUPH_01772, BUPH_00940, BUPH_00957.
  (3R)-3-Hydroxyacyl-[acyl-carrier protein] <=> trans-2,3-Dehydroacyl-[acyl-carrier protein]. (3R)-3-Hydroxyacyl-[acyl-carrier protein] <=> trans-2,3-Dehydroacyl-[acyl-carrier protein] + H2O (R10208, EC 4.2.1.59). Catalysed by 3-hydroxyacyl-[acyl-carrier-protein] dehydratase: BUPH_02723.
  trans-2,3-Dehydroacyl-[acyl-carrier protein] <=> Acyl-[acyl-carrier protein]. Acyl-[acyl-carrier protein] + NAD+ <=> trans-2,3-Dehydroacyl-[acyl-carrier protein] + NADH + H+ (R01403, EC 1.3.1.9). Catalysed by enoyl-[acyl-carrier protein] reductase / trans-2-enoyl-CoA reductase (NAD+): BUPH_02143.
  Hexadecanoyl-[acp] + Malonyl-[acyl-carrier protein] => 3-Oxostearoyl-[acp]. Hexadecanoyl-[acp] + Malonyl-[acyl-carrier protein] <=> 3-Oxostearoyl-[acp] + Acyl-carrier protein + CO2 (R07762, EC 2.3.1.179, 2.3.1.41). Catalysed by 3-oxoacyl-[acyl-carrier-protein] synthase I: BUPH_03251, BUPH_03255; 3-oxoacyl-[acyl-carrier-protein] synthase II: BUPH_03119, BUPH_03252.
  3-Oxostearoyl-[acp] <=> (3R)-3-Hydroxyoctadecanoyl-[acyl-carrier protein]. 3-Oxostearoyl-[acp] + NADPH + H+ <=> (3R)-3-Hydroxyoctadecanoyl-[acyl-carrier protein] + NADP+ (R07763, EC 1.1.1.100). Catalysed by 3-oxoacyl-[acyl-carrier protein] reductase: BUPH_05336, BUPH_03121, yhdF, BUPH_02082, BUPH_03253, BUPH_05199, BUPH_06491, BUPH_04941, BUPH_04924, BUPH_01940, BUPH_01772, BUPH_00940, BUPH_00957.
  (3R)-3-Hydroxyoctadecanoyl-[acyl-carrier protein] <=> (2E)-Octadecenoyl-[acp]. (3R)-3-Hydroxyoctadecanoyl-[acyl-carrier protein] <=> (2E)-Octadecenoyl-[acp] + H2O (R07764, EC 2.3.1.-, 4.2.1.-). Catalysed by 3-hydroxyacyl-[acyl-carrier-protein] dehydratase: BUPH_02723.
  Long-chain fatty acid => Long-chain acyl-CoA. ATP + Long-chain fatty acid + CoA <=> AMP + Diphosphate + Long-chain acyl-CoA (R00390, EC 6.2.1.3). Catalysed by long-chain-fatty-acid---CoA ligase: BUPH_01937, BUPH_03649, BUPH_03389.

Compounds on the reference map, across all species:
Acetyl-CoA; Malonyl-CoA; Palmitoyl-CoA; Acyl-[acyl-carrier protein]; Acyl-carrier protein; Hexadecanoic acid; Malonate; Long-chain fatty acid; 3-Oxoacyl-[acyl-carrier protein]; trans-2,3-Dehydroacyl-[acyl-carrier protein]; (9Z)-Octadecenoic acid; Oleoyl-[acyl-carrier protein]; Malonyl-[acyl-carrier protein]; (3R)-3-Hydroxyacyl-[acyl-carrier protein]; Octadecanoic acid; Decanoic acid; Dodecanoic acid; Long-chain acyl-CoA; Acetyl-[acyl-carrier protein]; Octadecanoyl-[acyl-carrier protein]; cis-Dec-3-enoyl-[acp]; But-2-enoyl-[acyl-carrier protein]; (3R)-3-Hydroxybutanoyl-[acyl-carrier protein]; (3R)-3-Hydroxydecanoyl-[acyl-carrier protein]; (3R)-3-Hydroxyoctanoyl-[acyl-carrier protein]; (3R)-3-Hydroxypalmitoyl-[acyl-carrier protein]; (3R)-3-Hydroxytetradecanoyl-[acyl-carrier protein]; Dodecanoyl-[acyl-carrier protein]; Acetoacetyl-[acp]; Butyryl-[acp]; 3-Oxohexanoyl-[acp]; (3R)-3-Hydroxyhexanoyl-[acyl-carrier protein]; trans-Hex-2-enoyl-[acp]; Hexanoyl-[acp]; 3-Oxooctanoyl-[acp]; trans-Oct-2-enoyl-[acp]; Octanoyl-[acp]; 3-Oxodecanoyl-[acp]; trans-Dec-2-enoyl-[acp]; Decanoyl-[acp]; 3-Oxododecanoyl-[acp]; (3R)-3-Hydroxydodecanoyl-[acyl-carrier protein]; trans-Dodec-2-enoyl-[acp]; 3-Oxotetradecanoyl-[acp]; trans-Tetradec-2-enoyl-[acp]; Tetradecanoyl-[acp]; 3-Oxohexadecanoyl-[acp]; trans-Hexadec-2-enoyl-[acp]; Hexadecanoyl-[acp]; Octanoic acid; Tetradecanoic acid; (9Z)-Hexadecenoic acid; 3-Oxostearoyl-[acp]; (3R)-3-Hydroxyoctadecanoyl-[acyl-carrier protein]; (2E)-Octadecenoyl-[acp]; Hexadecenoyl-[acyl-carrier protein]; Long-chain acyl-[acyl-carrier protein]; n-7 Unsaturated acyl-[acyl-carrier protein]

Modules complete in this genome:
  beta-Oxidation, acyl-CoA synthesis (M00086)
  Fatty acid biosynthesis, initiation (M00082)
  Fatty acid biosynthesis, elongation (M00083)

Related pathways:
  Citrate cycle (TCA cycle); Fatty acid degradation; beta-Alanine metabolism; Glycerolipid metabolism; Glycerophospholipid metabolism; Pyruvate metabolism; Lipoic acid metabolism
